Organism: Seriola dumerili. Proteins placed by automatic annotation (unreviewed entries).

Member: glycogen(starch) synthase (EC 2.4.1.11). Genes: ENSSDUG00000017012.1 (A0A3B4UXZ2), ENSSDUG00000019114.1 (A0A3B4V732)
  [(1->4)-alpha-D-glucosyl](n) + UDP-alpha-D-glucose = [(1->4)-alpha-D-glucosyl](n+1) + UDP + H(+) [RHEA:18549]
Member: UTP--glucose-1-phosphate uridylyltransferase (EC 2.7.7.9). Genes: ENSSDUG00000017927.1 (A0A3B4V1V6), ENSSDUG00000020436.1 (A0A3B4VCC1)
  alpha-D-glucose 1-phosphate + UTP + H(+) = UDP-alpha-D-glucose + diphosphate [RHEA:19889]

Pathway: glycogen biosynthesis (glycan biosynthesis) in Seriola dumerili.
